Organism: Roseospira goensis. Proteins placed by automatic annotation (unreviewed entries).

Sub-pathway: spermidine from putrescine
Step 1 of 1: spermidine synthase (EC 2.5.1.16). Genes: speE (GGD88_000230, A0A7W6RWG3)
  S-adenosyl 3-(methylsulfanyl)propylamine + putrescine = S-methyl-5'-thioadenosine + spermidine + H(+) [RHEA:12721]

Pathway: spermidine biosynthesis (amine and polyamine biosynthesis) in Roseospira goensis.
